Organism: Sphingomonas abaci. Proteins placed by automatic annotation (unreviewed entries).

Member: tRNA (guanine(46)-N(7))-methyltransferase (EC 2.1.1.33). Genes: trmB (GGQ96_002627, A0A7W7EYX4)
  guanosine(46) in tRNA + S-adenosyl-L-methionine = N(7)-methylguanosine(46) in tRNA + S-adenosyl-L-homocysteine [RHEA:42708]

Pathway: N(7)-methylguanine-tRNA biosynthesis (trna modification) in Sphingomonas abaci.
